Pyrroloquinoline quinone biosynthesis in Paraburkholderia ginsengisoli

Class: Cofactor biosynthesis. Proteins placed by automatic annotation (unreviewed entries).

Member: pyrroloquinoline-quinone synthase (EC 1.3.3.11). Genes: pqqC (I6I06_22620, A0A7T4TAB7)
  6-(2-amino-2-carboxyethyl)-7,8-dioxo-1,2,3,4,7,8-hexahydroquinoline-2,4-dicarboxylate + 3 O2 = pyrroloquinoline quinone + 2 H2O2 + 2 H2O + H(+) [RHEA:10692]
Member: PqqA peptide cyclase (EC 1.21.98.4). Genes: pqqE (I6I06_22630, A0A7T4N5I0)
  [PQQ precursor protein] + S-adenosyl-L-methionine = E-Y cross-linked-[PQQ precursor protein] + 5'-deoxyadenosine + L-methionine + H(+) [RHEA:56836]
Other members. Genes: pqqA (I6I06_22550, A0A7T4N9N4), pqqB (I6I06_22615, A0A7T4TAI4), pqqD (I6I06_22625, A0A7T4TAP2)
